G protein gated Potassium channels

Organism: Caenorhabditis elegans
Source: Reactome R-CEL-1296059; GO: potassium ion transmembrane transport (GO:0071805)

Inferred computationally, by protein orthology, from the curated human pathway; names of forms and residue numbers follow that pathway's proteins.

Parent pathway: Inwardly rectifying K+ channels
Contains the pathways:
- Activation of G protein gated Potassium channels

PMID: 20921230

Members (sub-pathways included) (9): gbb-1, gbb-2, gpb-1, gpb-2, gpc-1, gpc-2, irk-1, irk-2, irk-3